Organism: Bernardetia litoralis DSM 6794. Proteins placed by automatic annotation (unreviewed entries).

Sub-pathway: 2-oxobutanoate from L-threonine
Step 1 of 1: threonine ammonia-lyase (EC 4.3.1.19). Genes: ilvA (Fleli_1424, I4AIR6)
  L-threonine = 2-oxobutanoate + NH4(+) [RHEA:22108]

Sub-pathway: L-isoleucine from 2-oxobutanoate
Step 1 of 4: acetolactate synthase (EC 2.2.1.6). Genes: Fleli_1421 (I4AIR3), Fleli_1422 (I4AIR4)
  2 pyruvate + H(+) = (2S)-2-acetolactate + CO2 [RHEA:25249]
Step 3 of 4: dihydroxy-acid dehydratase (EC 4.2.1.9). Genes: ilvD (Fleli_1420, I4AIR2)
  (2R)-2,3-dihydroxy-3-methylbutanoate = 3-methyl-2-oxobutanoate + H2O [RHEA:24809]
  (2R,3R)-2,3-dihydroxy-3-methylpentanoate = (S)-3-methyl-2-oxopentanoate + H2O [RHEA:27694]
Step 4 of 4: branched-chain-amino-acid transaminase (EC 2.6.1.42). Genes: Fleli_0251 (I4AFK5)
  L-isoleucine + 2-oxoglutarate = (S)-3-methyl-2-oxopentanoate + L-glutamate [RHEA:24801]
  L-valine + 2-oxoglutarate = 3-methyl-2-oxobutanoate + L-glutamate [RHEA:24813]
  L-leucine + 2-oxoglutarate = 4-methyl-2-oxopentanoate + L-glutamate [RHEA:18321]

Not placed at a step:
Other members. Genes: Fleli_1423 (I4AIR5)

Pathway: L-isoleucine biosynthesis (amino-acid biosynthesis) in Bernardetia litoralis DSM 6794.
